Type VI secretion system in Geoalkalibacter subterraneus Red1

Genome GCF_000827125.1 (Thermodesulfobacteriota); 14 of 25 orthologous groups present.

- TssA, Type VI secretion system cap component TssA/VasJ/EvfE, contains ImpA_N domain (COG3515): GSUB_RS05400 (WP_040199598.1, 522 aa)
- TssB, Type VI secretion system sheath component TssB/VipA/Hcp2 (COG3516): GSUB_RS05405 (WP_040199599.1, 170 aa)
- TssC, Type VI secretion system sheath component TssC/VipB (COG3517): GSUB_RS05410 (WP_040199600.1, 511 aa)
- TssD, Type VI secretion system tube protein TssD/Hcp (COG3157): GSUB_RS05415 (WP_040199601.1, 161 aa)
- TssE, Type VI secretion system baseplate component TssE (COG3518): GSUB_RS05420 (WP_052464591.1, 138 aa)
- TssF, Type VI secretion system baseplate component TssF/VasA (COG3519): GSUB_RS05425 (WP_040199602.1, 577 aa)
- TssG, Type VI secretion system baseplate component TssG (COG3520): GSUB_RS05430 (WP_040199604.1, 321 aa)
- TssI, Type VI secretion system spike component VgrG/TssI (COG3501): GSUB_RS05440 (WP_040199608.1, 687 aa), GSUB_RS11540 (WP_052464882.1, 884 aa), GSUB_RS15155 (WP_040201556.1, 579 aa)
- TssJ, Type VI secretion system outer membrane lipoprotein TssJ/VasD/EvfM/SciN (COG3521): GSUB_RS05375 (WP_052464590.1, 153 aa)
- TssK, Type VI secretion system baseplate component TssK/ImpJ/VasE (COG3522): GSUB_RS05380 (WP_040199593.1, 447 aa)
- TssL, Type VI secretion system membrane component TssL/VasF/DotU (COG3455): GSUB_RS05385 (WP_040199594.1, 252 aa)
- TssM, Type VI secretion system membrane component TssM/ImcF/VasK (COG3523): GSUB_RS05390 (WP_040199595.1, 1207 aa)
- Fha1, Type VI secretion system component, contains N-terminal FHA domain (COG3456): GSUB_RS05370 (WP_040199592.1, 199 aa)
- TagF, Type VI secretion system regulator TagF/ImpM/SciT (COG3913): GSUB_RS05395 (WP_040199596.1, 339 aa)
Not found in this genome: TssN (COG6047), TssO (COG6048), PAAR (COG4104), TagJ (COG4455), TagO (COG6040), Tai4 (COG6045), Tsi6 (COG6042), Tsi6 (COG6043), TsiV (COG6046), Tae4 (COG6044), VasL (COG6041)
